Valine, leucine and isoleucine biosynthesis - Nostoc sphaeroides
KEGG pathway nsh00290
Organism: Nostoc sphaeroides (Prokaryotes > Bacteria > Cyanobacteriota > Nostoc)
Genes are placed on KEGG's reference pathway by orthology. The organism may not use every step.
Class: Metabolism > Amino acid metabolism

Leucine biosynthesis, 2-oxoisovalerate => 2-oxoisocaproate (module M00432, complete in this genome)
(1) 3-Methyl-2-oxobutanoic acid + Acetyl-CoA => alpha-Isopropylmalate. alpha-Isopropylmalate + CoA <=> Acetyl-CoA + 3-Methyl-2-oxobutanoic acid + H2O (R01213, EC 2.3.3.13). Catalysed by 2-isopropylmalate synthase: GXM_03401, GXM_05744, GXM_05814.
(2) alpha-Isopropylmalate <=> (2R,3S)-3-Isopropylmalate. alpha-Isopropylmalate <=> 2-Isopropylmaleate + H2O (R03968, EC 4.2.1.33). Catalysed by 3-isopropylmalate/(R)-2-methylmalate dehydratase large subunit: GXM_01449; 3-isopropylmalate/(R)-2-methylmalate dehydratase small subunit: GXM_01448. Then: (2R,3S)-3-Isopropylmalate <=> 2-Isopropylmaleate + H2O (R04001, EC 4.2.1.33). Catalysed by 3-isopropylmalate/(R)-2-methylmalate dehydratase large subunit: GXM_01449; 3-isopropylmalate/(R)-2-methylmalate dehydratase small subunit: GXM_01448.
(3) (2R,3S)-3-Isopropylmalate => 4-Methyl-2-oxopentanoate. (2R,3S)-3-Isopropylmalate + NAD+ <=> (2S)-2-Isopropyl-3-oxosuccinate + NADH + H+ (R04426, EC 1.1.1.85). Catalysed by 3-isopropylmalate dehydrogenase: GXM_04900. Then: 4-Methyl-2-oxopentanoate + CO2 <=> (2S)-2-Isopropyl-3-oxosuccinate (R01652). Non-enzymatic.

Valine/isoleucine biosynthesis, pyruvate => valine / 2-oxobutanoate => isoleucine (module M00019, partly present)
(1) Pyruvate => (S)-2-Acetolactate. (S)-2-Acetolactate + CO2 <=> 2 Pyruvate (R00226, EC 2.2.1.6). Catalysed by acetolactate synthase I/II/III large subunit: GXM_01338, GXM_01839; acetolactate synthase I/III small subunit: GXM_03690.
(2) (S)-2-Acetolactate <=> 3-Hydroxy-3-methyl-2-oxobutanoic acid (R05071, EC 1.1.1.86). Catalysed by ketol-acid reductoisomerase: GXM_04471.
(3) 3-Hydroxy-3-methyl-2-oxobutanoic acid <=> (R)-2,3-Dihydroxy-3-methylbutanoate. (R)-2,3-Dihydroxy-3-methylbutanoate + NADP+ <=> 3-Hydroxy-3-methyl-2-oxobutanoic acid + NADPH + H+ (R04440, EC 1.1.1.86). Catalysed by ketol-acid reductoisomerase: GXM_04471.
Alternative to steps 2-3: (S)-2-Acetolactate => (R)-2,3-Dihydroxy-3-methylbutanoate. (R)-2,3-Dihydroxy-3-methylbutanoate + NADP+ <=> (S)-2-Acetolactate + NADPH + H+ (R04439, EC 1.1.1.86). Catalysed by ketol-acid reductoisomerase: GXM_04471.
(4) (R)-2,3-Dihydroxy-3-methylbutanoate => 3-Methyl-2-oxobutanoic acid. (R)-2,3-Dihydroxy-3-methylbutanoate <=> 3-Methyl-2-oxobutanoic acid + H2O (R04441, EC 4.2.1.9). Catalysed by dihydroxy-acid dehydratase: GXM_09902, GXM_02924, GXM_07316.
(5) 3-Methyl-2-oxobutanoic acid => L-Valine. Reaction R01214. No gene is listed for this step.
(6) New starting compound: 2-Oxobutanoate => (S)-2-Aceto-2-hydroxybutanoate. Pyruvate + 2-Oxobutanoate <=> (S)-2-Aceto-2-hydroxybutanoate + CO2 (R08648, EC 2.2.1.6). Catalysed by acetolactate synthase I/II/III large subunit: GXM_01338, GXM_01839; acetolactate synthase I/III small subunit: GXM_03690.
(7) (S)-2-Aceto-2-hydroxybutanoate <=> (R)-3-Hydroxy-3-methyl-2-oxopentanoate (R05069, EC 1.1.1.86). Catalysed by ketol-acid reductoisomerase: GXM_04471.
(8) (R)-3-Hydroxy-3-methyl-2-oxopentanoate <=> (R)-2,3-Dihydroxy-3-methylpentanoate. (R)-2,3-Dihydroxy-3-methylpentanoate + NADP+ <=> (R)-3-Hydroxy-3-methyl-2-oxopentanoate + NADPH + H+ (R05068, EC 1.1.1.86). Catalysed by ketol-acid reductoisomerase: GXM_04471.
(9) (R)-2,3-Dihydroxy-3-methylpentanoate => (S)-3-Methyl-2-oxopentanoic acid. (R)-2,3-Dihydroxy-3-methylpentanoate <=> (S)-3-Methyl-2-oxopentanoic acid + H2O (R05070, EC 4.2.1.9). Catalysed by dihydroxy-acid dehydratase: GXM_09902, GXM_02924, GXM_07316.
(10) (S)-3-Methyl-2-oxopentanoic acid => L-Isoleucine. Reaction R02199. No gene is listed for this step.

Isoleucine biosynthesis, pyruvate => 2-oxobutanoate (module M00535, partly present)
(1) Pyruvate => (R)-2-Methylmalate. Reaction R07399. No gene is listed for this step.
(2) (R)-2-Methylmalate => 2-Methylmaleate. (R)-2-Methylmalate <=> 2-Methylmaleate + H2O (R03896, EC 4.2.1.35). Catalysed by 3-isopropylmalate/(R)-2-methylmalate dehydratase large subunit: GXM_01449; 3-isopropylmalate/(R)-2-methylmalate dehydratase small subunit: GXM_01448.
(3) 2-Methylmaleate => D-erythro-3-Methylmalate. 2-Methylmaleate + H2O <=> D-erythro-3-Methylmalate (R03898, EC 4.2.1.35). Catalysed by 3-isopropylmalate/(R)-2-methylmalate dehydratase large subunit: GXM_01449; 3-isopropylmalate/(R)-2-methylmalate dehydratase small subunit: GXM_01448.
(4) D-erythro-3-Methylmalate => 2-Oxobutanoate. 2-Oxobutanoate + CO2 + NADH + H+ <=> D-erythro-3-Methylmalate + NAD+ (R00994, EC 1.1.1.85). Catalysed by 3-isopropylmalate dehydrogenase: GXM_04900.

Further reactions
L-Threonine => 2-Oxobutanoate. L-Threonine <=> 2-Oxobutanoate + Ammonia (R00996, EC 4.3.1.19). Catalysed by threonine dehydratase: GXM_02392.
3-Methyl-2-oxobutanoic acid <=> L-Valine. L-Valine + Pyruvate <=> 3-Methyl-2-oxobutanoic acid + L-Alanine (R01215, EC 2.6.1.66). Catalysed by valine--pyruvate aminotransferase: GXM_06595.
3-Methyl-2-oxobutanoic acid => L-Valine. L-Valine + H2O + NAD+ <=> 3-Methyl-2-oxobutanoic acid + Ammonia + NADH + H+ (R01434, EC 1.4.1.9). Catalysed by leucine dehydrogenase: GXM_02310.
(S)-3-Methyl-2-oxopentanoic acid => L-Isoleucine. L-Isoleucine + NAD+ + H2O <=> (S)-3-Methyl-2-oxopentanoic acid + Ammonia + NADH + H+ (R02196, EC 1.4.1.9). Catalysed by leucine dehydrogenase: GXM_02310.
L-Leucine <=> 4-Methyl-2-oxopentanoate. L-Leucine + H2O + NAD+ <=> 4-Methyl-2-oxopentanoate + Ammonia + NADH + H+ (R01088, EC 1.4.1.9). Catalysed by leucine dehydrogenase: GXM_02310.

Modules complete in this genome
Leucine biosynthesis, 2-oxoisovalerate => 2-oxoisocaproate (M00432)
